Organism: Setaria italica
Source: MapMan bin assignment (PLAZA 5.0)

Genes assigned to this bin (1):
- Seita.5G442400

MapMan bin: RNA biosynthesis > transcriptional regulation > Homeobox  transcription factor superfamily > transcription factor (LD)
Identifier: 15.5.3.9
Parent bin: RNA biosynthesis > transcriptional regulation > Homeobox  transcription factor superfamily
